A KEGG organism pathway
Organism: Francisella cf. novicida Fx1 (Prokaryotes > Bacteria > other Gammaproteobacteria > Francisella)
Derived from the reference map by orthology, which does not show that the pathway is active here.

[Reaction sequence 1]
(1) D-Fructose 6-phosphate + D-Glyceraldehyde 3-phosphate <=> D-Erythrose 4-phosphate + D-Xylulose 5-phosphate (R01067, EC 2.2.1.1). Catalysed by transketolase: FNFX1_1371.
(2) D-Erythrose 4-phosphate + D-Fructose 6-phosphate <=> Sedoheptulose 7-phosphate + D-Glyceraldehyde 3-phosphate. Sedoheptulose 7-phosphate + D-Glyceraldehyde 3-phosphate <=> D-Erythrose 4-phosphate + D-Fructose 6-phosphate (R08575, EC 2.2.1.2). Catalysed by transaldolase: FNFX1_0786.
(3) Sedoheptulose 7-phosphate + D-Glyceraldehyde 3-phosphate <=> D-Ribose 5-phosphate + D-Xylulose 5-phosphate (R01641, EC 2.2.1.1). Catalysed by transketolase: FNFX1_1371.
(4) D-Xylulose 5-phosphate <=> D-Ribulose 5-phosphate. D-Ribulose 5-phosphate <=> D-Xylulose 5-phosphate (R01529, EC 5.1.3.1). Catalysed by ribulose-phosphate 3-epimerase: FNFX1_1266.
(5) D-Ribulose 5-phosphate <=> D-Ribose 5-phosphate. D-Ribose 5-phosphate <=> D-Ribulose 5-phosphate (R01056, EC 5.3.1.6). Catalysed by ribose 5-phosphate isomerase A: FNFX1_1234.

[Reaction sequence 2 (genes listed for only part of it)]
(1) beta-D-Glucose 6-phosphate => D-Glucono-1,5-lactone 6-phosphate. Reaction R02736 or R10907. No gene is listed for this step.
(2) D-Glucono-1,5-lactone 6-phosphate => 6-Phospho-D-gluconate. Reaction R02035. No gene is listed for this step.
(3) 6-Phospho-D-gluconate => D-Ribulose 5-phosphate. Reaction R01528 or R10221. No gene is listed for this step.
(4) D-Ribulose 5-phosphate <=> D-Xylulose 5-phosphate. Reaction R01529 (FNFX1_1266), as in step 4 of reaction sequence 1.
(5) From the product of step 3: D-Ribulose 5-phosphate <=> D-Ribose 5-phosphate. Reaction R01056 (FNFX1_1234), as in step 5 of reaction sequence 1.
(6) D-Ribose 5-phosphate + D-Xylulose 5-phosphate <=> Sedoheptulose 7-phosphate + D-Glyceraldehyde 3-phosphate. Reaction R01641 (FNFX1_1371), as in step 3 of reaction sequence 1.
(7) Sedoheptulose 7-phosphate + D-Glyceraldehyde 3-phosphate <=> D-Erythrose 4-phosphate + D-Fructose 6-phosphate. Reaction R08575 (FNFX1_0786), as in step 2 of reaction sequence 1.
(8) D-Erythrose 4-phosphate + D-Xylulose 5-phosphate <=> D-Fructose 6-phosphate + D-Glyceraldehyde 3-phosphate. Reaction R01067 (FNFX1_1371), as in step 1 of reaction sequence 1.
(9) D-Fructose 6-phosphate <=> alpha-D-Glucose 6-phosphate. alpha-D-Glucose 6-phosphate <=> D-Fructose 6-phosphate (R13199, EC 5.3.1.9). Catalysed by glucose-6-phosphate isomerase: FNFX1_0670.
(10) alpha-D-Glucose 6-phosphate <=> beta-D-Glucose 6-phosphate (R02739, EC 5.3.1.9). Catalysed by glucose-6-phosphate isomerase: FNFX1_0670.

[Further reactions]
  D-Fructose 1,6-bisphosphate <=> D-Glyceraldehyde 3-phosphate. D-Fructose 1,6-bisphosphate <=> Glycerone phosphate + D-Glyceraldehyde 3-phosphate (R01068, EC 4.1.2.13). Catalysed by fructose-bisphosphate aldolase, class II: FNFX1_1367.
  2-Dehydro-3-deoxy-6-phospho-D-gluconate <=> D-Glyceraldehyde 3-phosphate + Pyruvate (R05605, EC 4.1.2.14). Catalysed by 2-dehydro-3-deoxyphosphogluconate aldolase / (4S)-4-hydroxy-2-oxoglutarate aldolase: FNFX1_0909.
  D-Ribose 5-phosphate <=> 5-Phospho-alpha-D-ribose 1-diphosphate. ATP + D-Ribose 5-phosphate <=> AMP + 5-Phospho-alpha-D-ribose 1-diphosphate (R01049, EC 2.7.6.1). Catalysed by ribose-phosphate pyrophosphokinase: FNFX1_1047.
  2-Dehydro-3-deoxy-D-gluconate => 2-Dehydro-3-deoxy-6-phospho-D-gluconate. ATP + 2-Dehydro-3-deoxy-D-gluconate <=> ADP + 2-Dehydro-3-deoxy-6-phospho-D-gluconate (R01541, EC 2.7.1.45). Catalysed by 2-dehydro-3-deoxygluconokinase: FNFX1_0908.
  D-Fructose 1,6-bisphosphate => D-Fructose 6-phosphate. D-Fructose 1,6-bisphosphate + H2O <=> D-Fructose 6-phosphate + Orthophosphate (R00762, EC 3.1.3.11). Catalysed by fructose-1,6-bisphosphatase II: FNFX1_0304.
  alpha-D-Glucose 6-phosphate <=> beta-D-Fructose 6-phosphate (R02740, EC 5.3.1.9). Catalysed by glucose-6-phosphate isomerase: FNFX1_0670.
  alpha-D-Ribose 1-phosphate <=> D-Ribose 5-phosphate (R01057, EC 5.4.2.2, 5.4.2.7). Catalysed by phosphoglucomutase: FNFX1_0501; phosphopentomutase: FNFX1_1638.
  2-Deoxy-D-ribose 1-phosphate <=> 2-Deoxy-D-ribose 5-phosphate (R02749, EC 5.4.2.7). Catalysed by phosphopentomutase: FNFX1_1638.
  2-Deoxy-D-ribose 5-phosphate <=> D-Glyceraldehyde 3-phosphate. 2-Deoxy-D-ribose 5-phosphate <=> D-Glyceraldehyde 3-phosphate + Acetaldehyde (R01066, EC 4.1.2.4). Catalysed by deoxyribose-phosphate aldolase: FNFX1_1637.

The pathway described above: Pentose phosphate pathway - Francisella cf. novicida Fx1
KEGG pathway fcf00030
Class: Metabolism > Carbohydrate metabolism

[Modules complete in this genome]
  Glucuronate degradation, glucuronate => pyruvate + glyceraldehyde-3P (M00061)
  PRPP biosynthesis, ribose-5P => PRPP (M00005)
  Pentose phosphate pathway, non-oxidative phase, fructose-6P => ribose-5P (M00007)
